Proline biosynthesis in Allomuricauda ruestringensis DSM 13258

Genome GCF_000224085.1 (Bacteroidota); 3 of 4 orthologous groups present.

- ProB, Glutamate 5-kinase (COG0263; EC 2.7.2.11): MURRU_RS08300 (WP_014033013.1, 258 aa)
  L-glutamate + ATP = L-glutamyl 5-phosphate + ADP
- ProA, Gamma-glutamyl phosphate reductase (COG0014; EC 1.2.1.41): MURRU_RS08295 (WP_014033012.1, 399 aa)
  L-glutamate 5-semialdehyde + phosphate + NADP(+) = L-glutamyl 5-phosphate + NADPH + H(+)
- ProC, Pyrroline-5-carboxylate reductase (COG0345; EC 1.5.1.2): MURRU_RS04600 (WP_014032257.1, 264 aa), MURRU_RS08305 (WP_014033014.1, 268 aa)
  (1) L-proline + NAD(+) = (S)-1-pyrroline-5-carboxylate + NADH + 2 H(+). (2) L-proline + NADP(+) = (S)-1-pyrroline-5-carboxylate + NADPH + 2 H(+)
Not found in this genome: OCDMu (COG2423)
